Lysine metabolism in Nocardioides insulae DSM 17944
Subsystem of EMBL GEMs Nocardioides insulae DSM 17944, a genome-scale metabolic model of Nocardioides insulae DSM 17944. It holds 6 reactions and 5 genes.
The model file names no subsystems; reactions are grouped by the subsystem or pathway that their identifiers have in BiGG, VMH, KEGG or MetaCyc, so a group may be only a fragment of its pathway.

- L-Lysine + O2 -> CO2 + H+ + H2O + 5-Aminopentanamide in the cytosol. Lysine oxygenase (EC 1.13.12.2), encoded by WP_028660245.1.
- H2O + 5-Aminopentanamide -> 5-Aminopentanoate + Ammonia in the cytosol. APENTAMAH (EC 3.5.1.30), encoded by WP_084653470.1.
- 2-Oxoglutarate + 5-Aminopentanoate <-> L-Glutamate + 5-Oxopentanoate in the cytosol. 5-aminopentanoate:2-oxoglutarate aminotransferase (EC 2.6.1.48), no gene assigned.
- H2O + Nicotinamide adenine dinucleotide + 5-Oxopentanoate -> 2 H+ + Nicotinamide adenine dinucleotide - reduced + Glutarate in the cytosol. Glutarate-semialdehyde:NAD+ oxidoreductase (EC 1.2.1.20), encoded by WP_028660405.1 or WP_028661008.1 or WP_036555140.1.
- ATP + Coenzyme A + Glutarate -> ADP + Phosphate + Glutaryl-CoA in the cytosol. Glutaryl-CoA synthetase (EC 6.2.1.6), no gene assigned.
- Flavin adenine dinucleotide oxidized + H+ + Glutaryl-CoA -> Crotonoyl-CoA + CO2 + Flavin adenine dinucleotide reduced in the cytosol. Glutaryl-CoA dehydrogenase (citosol) (EC 1.3.99.7), no gene assigned.

Genes: WP_084653470.1, WP_028660245.1, WP_028660405.1, WP_028661008.1, WP_036555140.1